Malonyl-CoA biosynthesis in Zunongwangia mangrovi

Class: Lipid metabolism. Proteins placed by automatic annotation (unreviewed entries).

Sub-pathway: malonyl-CoA from acetyl-CoA
Step 1 of 1: biotin carboxylase (EC 6.3.4.14). Genes: SAMN04487907_101429 (A0A1I1DLC9)
  N(6)-biotinyl-L-lysyl-[protein] + hydrogencarbonate + ATP = N(6)-carboxybiotinyl-L-lysyl-[protein] + ADP + phosphate + H(+) [RHEA:13501]
Step 1 of 1: acetyl-CoA carboxytransferase (EC 2.1.3.15). Genes: accD (SAMN04487907_10613, A0A1I1KIX3), accA (SAMN04487907_10643, A0A1I1KQK6)
  N(6)-carboxybiotinyl-L-lysyl-[protein] + acetyl-CoA = N(6)-biotinyl-L-lysyl-[protein] + malonyl-CoA [RHEA:54728]

Not placed at a step:
Other members. Genes: SAMN04487907_102379 (A0A1I1GR16)
